One subsystem of Gut microbiome atlas model msp_1691, a genome-scale metabolic model of unclassified Phascolarctobacterium (metagenomic species pangenome msp_1691): 7 reactions.
The model file names no subsystems; reactions are grouped by the subsystem or pathway that their identifiers have in BiGG, VMH, KEGG or MetaCyc, so a group may be only a fragment of its pathway.

1. L-Tyrosine:2-oxoglutarate aminotransferase, EC 2.6.1.1, 2.6.1.1, 2.6.1.9, 2.6.1.5, 2.6.1.57, 2.6.1.9
   2-Oxoglutarate + L-Tyrosine <=> L-Glutamate + p-hydroxyphenylpyruvate  (cytosol)

2. Octaprenyl-hydroxybenzoate decarboxylase, EC 4.1.1.-
   H+ + 3-Octaprenyl-4-hydroxybenzoate => CO2 + 2-Octaprenylphenol  (cytosol)

3. 2-octaprenyl-6-hydroxyphenol methylase, EC 2.1.1.64
   S-Adenosyl-L-methionine + 2-Octaprenyl-6-hydroxyphenol => S-Adenosyl-homocysteine + H+ + 2-Octaprenyl-6-methoxyphenol  (cytosol)

4. 3-demethylubiquinone-9 3-o-methyltransferase, EC 2.1.1.64
   S-Adenosyl-L-methionine + 2-Octaprenyl-3-methyl-5-hydroxy-6-methoxy-1,4-benzoquinone <=> S-Adenosyl-homocysteine + Ubiquinone-8  (cytosol)

5. S-adenosyl-L-methionine:3-polyprenylcatechol 1-O-methyltransferase, EC 2.1.1.-
   S-Adenosyl-L-methionine + 3-Polyprenylcatechol <=> S-Adenosyl-homocysteine + 2-Polyprenyl-6-methoxyphenol  (cytosol)

6. rxn07332, EC 2.1.1.-, 2.1.1.295
   S-Adenosyl-L-methionine + 2-Methyl-6-phytylquinol => S-Adenosyl-homocysteine + H+ + 2,3-Dimethyl-5-phytylquinol  (cytosol)

7. rxn11642, EC 4.1.1.-
   CO2 + 2-Polyprenylphenol <=> H+ + 4-Hydroxy-3-polyprenylbenzoate  (cytosol)

Subsystem: Ubiquinone and other terpenoid-quinone biosynthesis